Organism: Anaeromicrobium sediminis. Proteins placed by automatic annotation (unreviewed entries).

Sub-pathway: 2-oxobutanoate from L-threonine
Step 1 of 1: threonine ammonia-lyase (EC 4.3.1.19). Genes: CCE28_07715 (A0A267MM00)
  L-threonine = 2-oxobutanoate + NH4(+) [RHEA:22108]

Sub-pathway: L-isoleucine from 2-oxobutanoate
Step 1 of 4: acetolactate synthase (EC 2.2.1.6). Genes: CCE28_17345 (A0A267MEU3), ilvB (CCE28_17340, A0A267MGQ9), ilvB (CCE28_07705, A0A267MJQ9)
  2 pyruvate + H(+) = (2S)-2-acetolactate + CO2 [RHEA:25249]
Step 2 of 4: ketol-acid reductoisomerase (NADP(+)) (EC 1.1.1.86); ketol-acid reductoisomerase [NAD(P)(+)] (EC 1.1.1.383). Genes: ilvC (CCE28_10285, A0A267MK33)
  (2R)-2,3-dihydroxy-3-methylbutanoate + NADP(+) = (2S)-2-acetolactate + NADPH + H(+) [RHEA:22068]
  (2R,3R)-2,3-dihydroxy-3-methylpentanoate + NADP(+) = (S)-2-ethyl-2-hydroxy-3-oxobutanoate + NADPH + H(+) [RHEA:13493]
Step 3 of 4: dihydroxy-acid dehydratase (EC 4.2.1.9). Genes: ilvD (CCE28_13840, A0A267MH02)
  (2R)-2,3-dihydroxy-3-methylbutanoate = 3-methyl-2-oxobutanoate + H2O [RHEA:24809]
  (2R,3R)-2,3-dihydroxy-3-methylpentanoate = (S)-3-methyl-2-oxopentanoate + H2O [RHEA:27694]
Step 4 of 4: branched-chain-amino-acid transaminase (EC 2.6.1.42). Genes: CCE28_08775 (A0A267MLK1)
  L-valine + 2-oxoglutarate = 3-methyl-2-oxobutanoate + L-glutamate [RHEA:24813]
  L-isoleucine + 2-oxoglutarate = (S)-3-methyl-2-oxopentanoate + L-glutamate [RHEA:24801]
  L-leucine + 2-oxoglutarate = 4-methyl-2-oxopentanoate + L-glutamate [RHEA:18321]

Pathway: L-isoleucine biosynthesis (amino-acid biosynthesis) in Anaeromicrobium sediminis.
